(R)-mevalonate biosynthesis in Otolemur garnettii

Class: Metabolic intermediate biosynthesis. Proteins placed by automatic annotation (unreviewed entries).

Sub-pathway: (R)-mevalonate from acetyl-CoA
Step 2 of 3: hydroxymethylglutaryl-CoA synthase (EC 2.3.3.10). Genes: HMGCS2 (H0WH94), ENSOGAG00000009100.2 (H0WZW0)
  acetoacetyl-CoA + acetyl-CoA + H2O = (3S)-3-hydroxy-3-methylglutaryl-CoA + CoA + H(+) [RHEA:10188]
Step 3 of 3: hydroxymethylglutaryl-CoA reductase (NADPH) (EC 1.1.1.34). Genes: HMGCR (H0WNF9)
  (R)-mevalonate + 2 NADP(+) + CoA = (3S)-3-hydroxy-3-methylglutaryl-CoA + 2 NADPH + 2 H(+) [RHEA:15989]
